D-alanine biosynthesis in Chitinivibrio alkaliphilus ACht1

Class: Amino-acid biosynthesis. Proteins placed by automatic annotation (unreviewed entries).

Sub-pathway: D-alanine from L-alanine
Step 1 of 1: alanine racemase (EC 5.1.1.1). Genes: CALK_1625 (U7D782)
  L-alanine = D-alanine [RHEA:20249]
